MapMan bin: Lipid metabolism > phytosterol biosynthesis > plant sterol pathway > sterol C-24 methyltransferase
Species: Zea mays
Database: MapMan bin assignment (PLAZA 5.0)
Identifier: 5.5.1.1
Parent bin: Lipid metabolism > phytosterol biosynthesis > plant sterol pathway

Genes assigned to this bin (4):
LOC100192647, LOC100282501, LOC100286381, LOC541682
